Glycosylphosphatidylinositol-anchor biosynthesis in Catharus fuscescens

Class: Glycolipid biosynthesis. Proteins placed by automatic annotation (unreviewed entries).

Member: phosphatidylinositol N-acetylglucosaminyltransferase (EC 2.4.1.198). Genes: Piga (CATFUS_R03398, A0A7L2CV31)
  a 1,2-diacyl-sn-glycero-3-phospho-(1D-myo-inositol) + UDP-N-acetyl-alpha-D-glucosamine = a 6-(N-acetyl-alpha-D-glucosaminyl)-1-(1,2-diacyl-sn-glycero-3-phospho)-1D-myo-inositol + UDP + H(+) [RHEA:14789]
Other members. Genes: Pigl (CATFUS_R13961, A0A7L2CLI7), Pigc (CATFUS_R01411, A0A7L2CM69), Pigm (CATFUS_R10995, A0A7L2CM81), Pigu (CATFUS_R00270, A0A7L2CPV7), Pigs (CATFUS_R03629, A0A7L2CT72), Pigx (CATFUS_R11815, A0A7L2CV14), Pigo (CATFUS_R10916, A0A7L2CXW4), Pign (CATFUS_R13825, A0A7L2D9D5), Pigw (CATFUS_R13950, A0A7L2DAJ0), Pigf (CATFUS_R06208, A0A7L2DBA6), Pigg (CATFUS_R05826, A0A7L2DCE3), Pigh (CATFUS_R11613, A0A7L2DDI8), Pigv (CATFUS_R06712, A0A7L2DHZ0), Pigp (CATFUS_R11743, A0A7L2DL29), Pigk (CATFUS_R05787, A0A7L2DMY4)
